Organism: Pseudomonas fluorescens SBW25
Source: PFLU216595Cyc 22.5 (computationally predicted pathway/genome database)

Reactions in order:
1. formaldehyde + a tetrahydrofolate => a 5,10-methylenetetrahydrofolate + H2O (EC 2.1.2; spontaneous)
2. a 5,10-methylenetetrahydrofolate + NADP+ <=> a 5,10-methenyltetrahydrofolate + NADPH (EC 1.5.1.5)
   enzyme: bifunctional methylenetetrahydrofolate dehydrogenase/methenyltetrahydrofolate cyclohydrolase, encoded by PFLU_RS19200, PFLU_RS11390
   enzyme: bifunctional 5,10-methylene-tetrahydrofolate dehydrogenase/5,10-methylene-tetrahydrofolate cyclohydrolase, encoded by PFLU_RS11430
3. a 5,10-methenyltetrahydrofolate + H2O <=> a 10-formyltetrahydrofolate + H+ (EC 3.5.4.9)
   enzyme: bifunctional methylenetetrahydrofolate dehydrogenase/methenyltetrahydrofolate cyclohydrolase, encoded by PFLU_RS19200, PFLU_RS11390
   enzyme: bifunctional 5,10-methylene-tetrahydrofolate dehydrogenase/5,10-methylene-tetrahydrofolate cyclohydrolase, encoded by PFLU_RS11430
4. a 10-formyltetrahydrofolate + H2O => a tetrahydrofolate + formate + H+ (EC 3.5.1.10)
   enzyme: formyltetrahydrofolate deformylase, encoded by purU (PFLU_RS27800), purU (PFLU_RS24200), purU (PFLU_RS11395), purU (PFLU_RS11450)

Genes (4): PFLU_RS19200, PFLU_RS11390, PFLU_RS11430, purU

Pathway name: formaldehyde oxidation VII (THF pathway)

Identifier: PWY-7909
Pathway class: Formaldehyde Oxidation
Evidence: computational
